Triacylglycerol biosynthesis in Plesiocystis pacifica SIR-1

Class: Glycerolipid metabolism. Proteins placed by automatic annotation (unreviewed entries).

Member: diacylglycerol O-acyltransferase (EC 2.3.1.20). Genes: PPSIR1_01387 (A6G8C8)
  an acyl-CoA + a 1,2-diacyl-sn-glycerol = a triacyl-sn-glycerol + CoA [RHEA:10868]
